LPS lipid A biosynthesis in Zunongwangia mangrovi

Class: Bacterial outer membrane biogenesis. Proteins placed by automatic annotation (unreviewed entries).

Member: UDP-3-O-(3-hydroxymyristoyl)glucosamine N-acyltransferase (EC 2.3.1.191). Genes: lpxD (SAMN04487907_109134, A0A1I1MJL5)
  a UDP-3-O-[(3R)-3-hydroxyacyl]-alpha-D-glucosamine + a (3R)-hydroxyacyl-[ACP] = a UDP-2-N,3-O-bis[(3R)-3-hydroxyacyl]-alpha-D-glucosamine + holo-[ACP] + H(+) [RHEA:53836]
